Organism: Phascolarctobacterium faecium JCM 30894, genome GCF_003945365.1 (Negativicutes); 3 of 5 orthologous groups of one pathway present.

- XapA, Purine nucleoside phosphorylase (COG0005; EC 2.4.2.1): PFJ30894_RS08175 (WP_021718491.1, 265 aa)
  (1) a purine D-ribonucleoside + phosphate = a purine nucleobase + alpha-D-ribose 1-phosphate. (2) a purine 2'-deoxy-D-ribonucleoside + phosphate = a purine nucleobase + 2-deoxy-alpha-D-ribose 1-phosphate
- Apt, Adenine/guanine phosphoribosyltransferases (COG0503; EC 2.4.2.7): PFJ30894_RS03870 (WP_046430236.1, 268 aa), PFJ30894_RS04815 (WP_113077298.1, 190 aa)
  AMP + diphosphate = 5-phospho-alpha-D-ribose 1-diphosphate + adenine
- HptA, Hypoxanthine-guanine phosphoribosyltransferase (COG0634; EC 2.4.2.8): PFJ30894_RS11725 (WP_044491814.1, 180 aa)
  IMP + diphosphate = hypoxanthine + 5-phospho-alpha-D-ribose 1-diphosphate
Not found in this genome: DeoD (COG0813), Hpt1 (COG2236)

Pathway or system: Purine salvage.
